Organism: Massilia polaris. Proteins placed by automatic annotation (unreviewed entries).

Other members. Genes: cobD (HHL21_17485, A0A848HLQ8)

Pathway: adenosylcobalamin biosynthesis (cofactor biosynthesis) in Massilia polaris.
